# Secondary metabolism > terpenoids > carotenoid biosynthesis > xanthophylls > violaxanthin de-epoxidase (VDE)

Organism: Ananas comosus
Source: MapMan bin assignment (PLAZA 5.0)

Genes assigned to this bin (1):
- Aco016089

Identifier: 9.1.6.2.2
Parent bin: Secondary metabolism > terpenoids > carotenoid biosynthesis > xanthophylls
